MapMan bin: Carbohydrate metabolism > sucrose metabolism > translocation > sucrose transporter
Species: Chenopodium quinoa
Database: MapMan bin assignment (PLAZA 5.0)
Identifier: 3.1.3.1
Parent bin: Carbohydrate metabolism > sucrose metabolism > translocation

Genes assigned to this bin (2):
- AUR62028811
- LOC110712201 (sucrose transport protein SUC3-like)
